Organism: Arabidopsis thaliana

Receptors in cell-cell communication lists:
AT1G03700: listed by PlantPhoneDB; from STRING
AT4G03540: listed by PlantPhoneDB; from STRING
AT4G20390: listed by PlantPhoneDB; from STRING

Ligand: AT2G23540